Organism: Gimesia fumaroli. Proteins placed by automatic annotation (unreviewed entries).

Sub-pathway: lipid IV(A) from (3R)-3-hydroxytetradecanoyl-[acyl-carrier-protein] and UDP-N-acetyl-alpha-D-glucosamine
Step 2 of 6: UDP-3-O-acyl-N-acetylglucosamine deacetylase (EC 3.5.1.108). Genes: lpxC (Enr17x_07840, A0A518I6S0)
  a UDP-3-O-[(3R)-3-hydroxyacyl]-N-acetyl-alpha-D-glucosamine + H2O = a UDP-3-O-[(3R)-3-hydroxyacyl]-alpha-D-glucosamine + acetate [RHEA:67816]
Step 6 of 6: tetraacyldisaccharide 4'-kinase (EC 2.7.1.130). Genes: lpxK (Enr17x_06530, A0A518I6E4)
  a lipid A disaccharide + ATP = a lipid IVA + ADP + H(+) [RHEA:67840]

Pathway: lipid IV(A) biosynthesis (glycolipid biosynthesis) in Gimesia fumaroli.
